A KEGG organism pathway
Organism: Georhizobium profundi (Prokaryotes > Bacteria > Alphaproteobacteria > Georhizobium)
Genes are placed on KEGG's reference pathway by orthology. The organism may not use every step.

Genes
* D5400_08575: dihydrofolate reductase [K00287; EC 1.5.1.3]
* D5400_09045: methyltetrahydrofolate cobalamin methyltransferase [K00548; EC 2.1.1.13]
* bmt (D5400_09080): betaine--homocysteine S-methyltransferase [K00548; EC 2.1.1.13]
* D5400_08570: thymidylate synthase [K00560; EC 2.1.1.45]
* D5400_15010: serine hydroxymethyltransferase [K00600; EC 2.1.2.1]
* D5400_19350: 5-formyltetrahydrofolate cyclo-ligase [K01934; EC 6.3.3.2]

The pathway described above: Folate transport and metabolism - Georhizobium profundi
KEGG pathway abaw04981
Class: Organismal Systems > Digestive system
